Organism: Elaeis guineensis
Source: MapMan bin assignment (PLAZA 5.0)

Genes assigned to this bin (1):
- p5.00_sc00801_p0001

MapMan bin: RNA processing > pre-mRNA splicing > U2-type-intron-specific major spliceosome > U2 small nuclear ribonucleoprotein particle (snRNP) > protein factor (U2A)
Identifier: 16.2.1.2.1
Parent bin: RNA processing > pre-mRNA splicing > U2-type-intron-specific major spliceosome > U2 small nuclear ribonucleoprotein particle (snRNP)
